EMBL GEMs Turneriella parva DSM 21527, a genome-scale metabolic model of Turneriella parva DSM 21527: subsystems with one or two reactions
The model file names no subsystems; reactions are grouped by the subsystem or pathway that their identifiers have in BiGG, VMH, KEGG or MetaCyc, so a group may be only a fragment of its pathway.

- (R)-3-Hydroxytetradecanoyl-[acyl-carrier protein] + Coenzyme A <-> Acyl carrier protein + (R)-3-hydroxytetradecanoyl-coa in the cytosol. 3 Hydroxyacyl ACPCoA Transacylase, no gene assigned.
- 3-Oxotetradecanoyl-CoA + H+ + Nicotinamide adenine dinucleotide phosphate - reduced <-> Nicotinamide adenine dinucleotide phosphate + (R)-3-hydroxytetradecanoyl-coa in the cytosol. 3R  3 Hydroxyacyl CoANADP oxidoreductase (EC 1.1.1.36), encoded by WP_014803143.1.
Subsystem: PHAs Metabolism

- Succinyl-CoA + 3-Oxoadipate -> 3-Oxoadipyl-CoA + Succinate in the cytosol. 3-oxoadipate CoA-transferase (EC 2.8.3.6), no gene assigned.
Subsystem: Aromatic Compounds Degradation, B Ketoadipate pathway

- Coenzyme A + 3-Oxoadipyl-CoA -> Acetyl-CoA + Succinyl-CoA in the cytosol. 3-oxoadipyl-CoA thiolase (EC 2.3.1.174), encoded by WP_014803671.1.
Subsystem: Benzoate degradation

- (S)-2-Acetolactate + H+ -> CO2 + R Acetoin in the cytosol. Acetolactate decarboxylase (EC 4.1.1.5), no gene assigned.
Subsystem: Carbohydrate Metabolism

- ATP + Coenzyme A + Propionate (n-C3:0) -> AMP + Propanoyl-CoA + Diphosphate in the cytosol. Acetyl-CoA synthase (propionate) (EC 6.2.1.17), encoded by WP_014803053.1.
- ATP + Bicarbonate + Propanoyl-CoA -> ADP + H+ + (S)-Methylmalonyl-CoA + Phosphate in the cytosol. Propionyl-CoA carboxylase (EC 6.4.1.3), encoded by WP_014802935.1 and WP_014803862.1.
Subsystem: Propanoate metabolism

- Acetyl phosphate + H2O -> Acetate + H+ + Phosphate in the cytosol. Acylphosphatase (2) (EC 3.6.1.7), encoded by WP_086014109.1.
Subsystem: Pyruvate Met

- DAMP + DATP <-> 2 DADP in the cytosol. Adenylate kinase (d form), encoded by WP_014803715.1.
- ATP + H+ + Sulfate -> Adenosine 5'-phosphosulfate + Diphosphate in the cytosol. Sulfate adenylyltransferase (EC 2.7.7.4), encoded by WP_014804916.1 and WP_014804917.1.
Subsystem: Nucleotides

- 5-amino-1-(5-phospho-D-ribosyl)imidazole + 2 H+ -> 4-Amino-5-hydroxymethyl-2-methylpyrimidine + Glycolaldehyde + Phosphate in the cytosol. 4 amino 5 hydroxymethyl 2 methylpyrimidine synthetase, encoded by WP_014804929.1.
- H2O + Thiamin -> 4-Amino-5-hydroxymethyl-2-methylpyrimidine + 4-Methyl-5-(2-hydroxyethyl)-thiazole + H+ in the cytosol. Thiaminase (EC 3.5.99.2), no gene assigned.
Subsystem: Thiamine metabolism

- 5-amino-1-(5-phospho-D-ribosyl)imidazole + H2O -> 4-Amino-5-hydroxymethyl-2-methylpyrimidine + Glycolaldehyde + 0.5 O2 + Phosphate in the cytosol. 4 amino 5 hydroxymethyl 2 methylpyrimidine synthetase, encoded by WP_014804929.1.
- Dethiobiotin + 2 Sulfur -> Biotin + H+ + Hydrogen sulfide in the cytosol. Biotin synthase (EC 2.8.1.6), encoded by WP_014804808.1.
Subsystem: Coenzymes and prosthetic groups

- 5-amino-1-(5-phospho-D-ribosyl)imidazole + CO2 <-> 5-amino-1-(5-phospho-D-ribosyl)imidazole-4-carboxylate + H+ in the cytosol. Phosphoribosylaminoimidazole carboxylase (EC 4.1.1.21), encoded by WP_014803435.1 and WP_014803437.1.
Subsystem: IMP Biosynthesis

- D-Glyceraldehyde + H+ + Nicotinamide adenine dinucleotide phosphate - reduced -> Glycerol + Nicotinamide adenine dinucleotide phosphate in the cytosol. Alcohol dehydrogenase  glycerol  NADP (EC 1.1.1.72), encoded by WP_014801371.1.
- D-Glyceraldehyde + H2O + Nicotinamide adenine dinucleotide -> (R)-Glycerate + 2 H+ + Nicotinamide adenine dinucleotide - reduced in the cytosol. D-Glyceraldehyde dehydrogenase (EC 1.2.1.3), encoded by WP_014801684.1 or WP_014804069.1.
Subsystem: Glycerolipid metabolism

- Formaldehyde + H2O + Nicotinamide adenine dinucleotide -> Formate + 2 H+ + Nicotinamide adenine dinucleotide - reduced in the cytosol. Aldehyde dehydrogenase  formaldehyde  NAD (EC 1.2.1.46), encoded by WP_014801684.1 or WP_014802013.1 or WP_014804069.1.
Subsystem: Redox Metabolism

- Chorismate + Ammonium -> Anthranilate + H+ + H2O + Pyruvate in the cytosol. Anthranilate synthase 2 (EC 4.1.3.27), encoded by WP_014803368.1 and WP_014803369.1.
Subsystem: Phenylalanine, tyrosine and tryptophan biosynthesis

- Adenosine 5'-phosphosulfate + Reduced thioredoxin -> AMP + 2 H+ + Sulfite + Oxidized thioredoxin in the cytosol. Adenosine 5'-phosphosulfate reductase; (EC 1.8.4.10), encoded by WP_014804915.1.
- 3 H2O + 3 Nicotinamide adenine dinucleotide phosphate + Methanethiol <-> 4 H+ + Methanesulfonate + 3 Nicotinamide adenine dinucleotide phosphate - reduced in the cytosol. Metanesulfonate reductase  NADPH2 (EC 1.8.2.2), no gene assigned.
Subsystem: Sulfur metabolism

- Betaine aldehyde + H2O + Nicotinamide adenine dinucleotide -> Glycine betaine + 2 H+ + Nicotinamide adenine dinucleotide - reduced in the cytosol. Betaine-aldehyde dehydrogenase (EC 1.2.1.8), encoded by WP_014801684.1 or WP_014804852.1.
- Glycine + H+ + Lipoylprotein -> CO2 + S Aminomethyldihydrolipoylprotein in the cytosol. Glycine-cleavage complex (EC 1.4.4.2), no gene assigned.
Subsystem: Glycine, serine and threonine metabolism

- Betaine aldehyde + H2O + Nicotinamide adenine dinucleotide phosphate -> Glycine betaine + 2 H+ + Nicotinamide adenine dinucleotide phosphate - reduced in the cytosol. Betaine-aldehyde dehydrogenase (EC 1.2.1.8), encoded by WP_014804852.1.
- H2O + Choline sulfate -> Choline + H+ + Sulfate in the cytosol. CHOLINE-SULFATASE-RXN (EC 3.1.6.6), encoded by WP_014804390.1.
Subsystem: Alternate Carbon and Nitrogen source, Amines and Polyamines Metabolism

- Choline + Nicotinamide adenine dinucleotide -> Betaine aldehyde + H+ + Nicotinamide adenine dinucleotide - reduced in the cytosol. Choline dehydrogenase (EC 1.1.1.1), encoded by WP_014803540.1 or WP_014804257.1.
Subsystem: Other Amino Acid Metabolism

- Choline + Flavin adenine dinucleotide oxidized -> Betaine aldehyde + Flavin adenine dinucleotide reduced in the cytosol. Choline dehydrogenase  FAD dependent (EC 1.1.99.1), encoded by WP_014804257.1.
Subsystem: Other function

- (S)-Dihydroorotate + Menaquinone 6 <-> Orotate + Menaquinol 6 in the cytosol. DHORD3 (EC 1.3.3.1), encoded by WP_014801752.1.
Subsystem: UTP/CTP de novo Synthesis

- 5,6-dihydrouracil + H2O -> H+ + N-Carbamoyl-beta-alanine in the cytosol. Dihydropyrimidinase (5,6-dihydrouracil) (EC 3.5.2.2), no gene assigned.
- 2 H+ + H2O + N-Carbamoyl-beta-alanine -> Beta-Alanine + CO2 + Ammonium in the cytosol. B-ureidopropionase (EC 3.5.1.6), encoded by WP_014802462.1.
Subsystem: Pyrimidine catabolism

- GTP + 3 H2O -> Formate + 2 H+ + Diphosphate + 2 5 Diamino 6 hydroxy 4 5 phosphoribosylamino pyrimidine in the cytosol. GTP cyclohydrolase II, encoded by WP_014801436.1.
- H+ + H2O + 2 5 Diamino 6 hydroxy 4 5 phosphoribosylamino pyrimidine -> 5-Amino-6-(5'-phosphoribosylamino)uracil + Ammonium in the cytosol. Diaminohydroxyphosphoribosylaminopyrimidine deaminase, encoded by WP_014802577.1.
Subsystem: Riboflavin metabolism

- Nicotinamide adenine dinucleotide phosphate + Reduced ferredoxin <-> H+ + Nicotinamide adenine dinucleotide phosphate - reduced + Oxidized ferredoxin in the cytosol. FRDO (EC 1.18.1.2), encoded by WP_014803495.1 and WP_014803496.1.
Subsystem: Respiratory chain

- 5,6,7,8-Tetrahydrofolate + S Aminomethyldihydrolipoylprotein -> 5,10-Methylenetetrahydrofolate + Ammonium + Dihydrolipolprotein in the cytosol. Glycine cleavage complex (EC 2.1.2.10), no gene assigned.
Subsystem: One carbon pool by folate

- ATP + (R)-Glycerate -> 3-Phospho-D-glycerate + ADP + H+ in the cytosol. Glycerate kinase (EC 2.7.1.31), no gene assigned.
Subsystem: Glyoxylate Metabolism

- 2 Reduced glutathione + Hydrogen peroxide -> Oxidized glutathione + 2 H2O in the cytosol. Glutathione peridoxase (EC 1.11.1.9), encoded by WP_014802828.1.
Subsystem: Glutathione metabolism

- Hydroxymethylglutaryl CoA -> Acetoacetate + Acetyl-CoA in the cytosol. Hydroxymethylglutaryl-CoA lyase (EC 4.1.3.4), encoded by WP_014802523.1.
Subsystem: Terpenoid backbone biosynthesis

- H2O + Maltose -> 2 D-Glucose in the cytosol. Alpha glucosidase (EC 3.2.1.20), encoded by WP_014802295.1.
Subsystem: Starch and sucrose metabolism

- D-Glucose 6-phosphate -> 1D-myo-Inositol 1-phosphate in the cytosol. Myo Inositol 1 phosphate synthase (EC 5.5.1.4), no gene assigned.
Subsystem: Inositol phosphate metabolism

- H+ + Ammonia <-> Ammonium in the cytosol. Ammomnium proton dissociation, spontaneous (no gene).
Subsystem: Other

- ATP + H2O -> ADP + H+ + Phosphate in the cytosol. Nucleoside-triphosphatase (ATP) (EC 3.6.4.9), encoded by WP_014801303.1 or WP_014802697.1 or WP_014804775.1.
- ATP + H2O -> ADP + H+ + Phosphate in the cytosol. ATP maintenance requirement (EC 3.6.1.15, 3.6.1.3, 3.6.1.5), spontaneous (no gene).
Subsystem: Biomass and maintenance functions

- N2-Acetyl-L-ornithine + L-Glutamate <-> N-Acetyl-L-glutamate + Ornithine in the cytosol. Ornithine transacetylase (EC 2.3.1.35), encoded by WP_014803150.1.
Subsystem: Amino Acid Metabolism

- H+ + Pyruvate + Lipoamide -> CO2 + S-Acetyldihydrolipoamide in the cytosol. Pyruvate dehydrogenase (lipoamide) (EC 1.2.4.1), encoded by WP_083847723.1.
- Coenzyme A + S-Acetyldihydrolipoamide <-> Acetyl-CoA + Dihydrolipoamide in the cytosol. Pyruvate dehydrogenase (dihydrolipoamide) reversible (EC 2.3.1.12), no gene assigned.
Subsystem: Gluconeogenesis

- ATP + Diphosphate -> ADP + Inorganic triphosphate in the cytosol. Polyphosphate kinase, encoded by WP_014801287.1 or WP_014804371.1.
- ATP + Phosphate -> ADP + Diphosphate in the cytosol. Polyphosphate kinase, encoded by WP_014801287.1.
Subsystem: Respiration

- 399 H2O + Pullulan (n=1200 repeat units, alpha-1,4 and alph-1,6 bounds) -> 400 Maltotriose in the extracellular space. Pullulane hydrolysis by alpha-1,6 pullulanase and ?, encoded by WP_014801894.1.
Subsystem: Starch metabolism

- O2 + Pyridoxine -> Hydrogen peroxide + Pyridoxal in the cytosol. Pyridoxine oxidase (EC 1.4.3.5), encoded by WP_053332108.1.
Subsystem: Vitamin B6 metabolism

- 2 Hydrogen peroxide + Pyridoxamine -> 2 H2O + Ammonium + 0.5 O2 + Pyridoxal in the cytosol. Pyridoxal oxidase (EC 1.4.3.5), encoded by WP_053332108.1.
Subsystem: Pyridoxine Metabolism

- H+ [extracellular space] + D-Sorbitol [extracellular space] -> H+ [cytosol] + D-Sorbitol [cytosol]. D sorbitol transport in via proton symport, encoded by WP_014803624.1.
Subsystem: Secondary transporters

- H+ + Nicotinamide adenine dinucleotide phosphate - reduced + Succinyl-CoA <-> Coenzyme A + Nicotinamide adenine dinucleotide phosphate + Succinic semialdehyde in the cytosol. Succinyl-coA reductase (NADPH) (EC 1.2.1.76), encoded by WP_014803564.1.
Subsystem: Oxidoreduction of electron transfer metabolites

- ATP [cytosol] + H2O [cytosol] + Succinate [extracellular space] -> ADP [cytosol] + H+ [cytosol] + Phosphate [cytosol] + Succinate [cytosol]. Succinate transport via ABC system, encoded by WP_014804199.1.
Subsystem: SUCC transport

- ATP [cytosol] + H2O [cytosol] + Sucrose [extracellular space] -> ADP [cytosol] + H+ [cytosol] + Phosphate [cytosol] + Sucrose [cytosol]. Sucrose transport in via ABC transport, no gene assigned.
Subsystem: SUC transport

- 8 H+ + Sulfite + 6 Reduced ferredoxin -> 3 H2O + Hydrogen sulfide + 6 Oxidized ferredoxin in the cytosol. Ferredoxin-sulfite reductase (EC 1.8.7.1), encoded by WP_014804920.1.
Subsystem: Sulfur Cysteine and methionine metabolism

- DTDP-L-rhamnose + Nicotinamide adenine dinucleotide phosphate <-> DTDP-4-dehydro-6-deoxy-L-mannose + H+ + Nicotinamide adenine dinucleotide phosphate - reduced in the cytosol. DTDP-4-dehydrorhamnose reductase (EC 1.1.1.133), encoded by WP_014803319.1.
Subsystem: Lipopolysaccharide biosynthesis

- Hydrogen peroxide + Reduced thioredoxin -> 2 H2O + Oxidized thioredoxin in the cytosol. Hydrogen peroxide reductase (thioredoxin) (EC 1.11.1.16), encoded by (WP_014801800.1 and WP_014802607.1) or (WP_014802836.1 and WP_014805294.1) or (WP_014805019.1 and WP_014805294.1) or (WP_014805294.1 and WP_083847880.1).
Subsystem: Cofactor and Prosthetic Group Metabolism

- 2-Oxoglutarate + L-Tryptophan <-> L-Glutamate + Indolepyruvate in the cytosol. Tryptophan transaminase (EC 2.6.1.27), encoded by WP_014803680.1 or WP_014804301.1 or WP_014805223.1.
Subsystem: Tryptophan metabolism

- H2O + UDP-N-acetyl-D-glucosamine -> N-Acetyl-D-mannosamine + H+ + UDP in the cytosol. UDP-N-acetyl-D-glucosamine 2-epimerase (Hydrolysis) (EC 5.1.3.7), encoded by WP_014801488.1.
Subsystem: Aminosugar metabolism